Organism: Mycobacterium celatum. Proteins placed by automatic annotation (unreviewed entries).

Sub-pathway: L-histidine from 5-phospho-alpha-D-ribose 1-diphosphate
Step 1 of 9: ATP phosphoribosyltransferase (EC 2.4.2.17). Genes: hisG (AWB95_11830, A0A1X1RQK2)
  1-(5-phospho-beta-D-ribosyl)-ATP + diphosphate = 5-phospho-alpha-D-ribose 1-diphosphate + ATP [RHEA:18473]
Step 2 of 9: phosphoribosyl-ATP diphosphatase (EC 3.6.1.31). Genes: hisE (AWB95_11835, A0A1X1RQV6)
  1-(5-phospho-beta-D-ribosyl)-ATP + H2O = 1-(5-phospho-beta-D-ribosyl)-5'-AMP + diphosphate + H(+) [RHEA:22828]
Step 3 of 9: phosphoribosyl-AMP cyclohydrolase (EC 3.5.4.19); phosphoribosyl-ATP diphosphatase (EC 3.6.1.31). Genes: hisI (AWB95_02450, A0A1X1RW83)
  1-(5-phospho-beta-D-ribosyl)-5'-AMP + H2O = 1-(5-phospho-beta-D-ribosyl)-5-[(5-phospho-beta-D-ribosylamino)methylideneamino]imidazole-4-carboxamide [RHEA:20049]
  1-(5-phospho-beta-D-ribosyl)-ATP + H2O = 1-(5-phospho-beta-D-ribosyl)-5'-AMP + diphosphate + H(+) [RHEA:22828]
Step 4 of 9: 1-(5-phosphoribosyl)-5-[(5-phosphoribosylamino)methylideneamino]imidazole-4-carboxamide isomerase (EC 5.3.1.16); phosphoribosylanthranilate isomerase (EC 5.3.1.24). Genes: priA (AWB95_02435, A0A1X1RW64)
  1-(5-phospho-beta-D-ribosyl)-5-[(5-phospho-beta-D-ribosylamino)methylideneamino]imidazole-4-carboxamide = 5-[(5-phospho-1-deoxy-D-ribulos-1-ylimino)methylamino]-1-(5-phospho-beta-D-ribosyl)imidazole-4-carboxamide [RHEA:15469]
  N-(5-phospho-beta-D-ribosyl)anthranilate = 1-(2-carboxyphenylamino)-1-deoxy-D-ribulose 5-phosphate [RHEA:21540]
Step 5 of 9: imidazole glycerol-phosphate synthase (EC 4.3.2.10). Genes: hisF (AWB95_02445, A0A1X1RWC8)
  5-[(5-phospho-1-deoxy-D-ribulos-1-ylimino)methylamino]-1-(5-phospho-beta-D-ribosyl)imidazole-4-carboxamide + L-glutamine = D-erythro-1-(imidazol-4-yl)glycerol 3-phosphate + 5-amino-1-(5-phospho-beta-D-ribosyl)imidazole-4-carboxamide + L-glutamate + H(+) [RHEA:24793]
Step 5 of 9: imidazole glycerol-phosphate synthase (EC 4.3.2.10); glutaminase (EC 3.5.1.2). Genes: hisH (AWB95_02430, A0A1X1RWP0)
  5-[(5-phospho-1-deoxy-D-ribulos-1-ylimino)methylamino]-1-(5-phospho-beta-D-ribosyl)imidazole-4-carboxamide + L-glutamine = D-erythro-1-(imidazol-4-yl)glycerol 3-phosphate + 5-amino-1-(5-phospho-beta-D-ribosyl)imidazole-4-carboxamide + L-glutamate + H(+) [RHEA:24793]
  L-glutamine + H2O = L-glutamate + NH4(+) [RHEA:15889]
Step 6 of 9: imidazoleglycerol-phosphate dehydratase (EC 4.2.1.19). Genes: hisB (AWB95_02425, A0A1X1RWG9)
  D-erythro-1-(imidazol-4-yl)glycerol 3-phosphate = 3-(imidazol-4-yl)-2-oxopropyl phosphate + H2O [RHEA:11040]
Step 7 of 9: histidinol-phosphate transaminase (EC 2.6.1.9). Genes: hisC (AWB95_02420, A0A1X1RWP6)
  L-histidinol phosphate + 2-oxoglutarate = 3-(imidazol-4-yl)-2-oxopropyl phosphate + L-glutamate [RHEA:23744]
Step 8 of 9: histidinol-phosphatase (EC 3.1.3.15). Genes: AWB95_04555 (A0A1X1RUR2)
  L-histidinol phosphate + H2O = L-histidinol + phosphate [RHEA:14465]
Step 9 of 9: histidinol dehydrogenase (EC 1.1.1.23). Genes: hisD (AWB95_02415, A0A1X1RWF5)
  L-histidinol + 2 NAD(+) + H2O = L-histidine + 2 NADH + 3 H(+) [RHEA:20641]

Pathway: L-histidine biosynthesis (amino-acid biosynthesis) in Mycobacterium celatum.
